# Histidine metabolism - Pseudoxanthomonas winnipegensis
KEGG pathway pwi00340
Organism: Pseudoxanthomonas winnipegensis (Prokaryotes > Bacteria > other Gammaproteobacteria > Pseudoxanthomonas)
Projected from a reference pathway through KEGG orthologs, so not all of it need apply to this organism.
Class: Metabolism > Amino acid metabolism

[Histidine biosynthesis, PRPP => histidine (module M00026, complete in this genome)]
1. 5-Phospho-alpha-D-ribose 1-diphosphate <=> 1-(5-Phospho-D-ribosyl)-ATP. 1-(5-Phospho-D-ribosyl)-ATP + Diphosphate <=> ATP + 5-Phospho-alpha-D-ribose 1-diphosphate (R01071, EC 2.4.2.17). Catalysed by ATP phosphoribosyltransferase: hisG (MWN52_08745).
2. 1-(5-Phospho-D-ribosyl)-ATP => Phosphoribosyl-AMP. 1-(5-Phospho-D-ribosyl)-ATP + H2O <=> Phosphoribosyl-AMP + Diphosphate (R04035, EC 3.6.1.31). Catalysed by phosphoribosyl-AMP cyclohydrolase / phosphoribosyl-ATP pyrophosphohydrolase: hisIE (MWN52_08780).
3. Phosphoribosyl-AMP => 5-(5-Phospho-D-ribosylaminoformimino)-1-(5-phosphoribosyl)-imidazole-4-carboxamide. Phosphoribosyl-AMP + H2O <=> 5-(5-Phospho-D-ribosylaminoformimino)-1-(5-phosphoribosyl)-imidazole-4-carboxamide (R04037, EC 3.5.4.19). Catalysed by phosphoribosyl-AMP cyclohydrolase / phosphoribosyl-ATP pyrophosphohydrolase: hisIE.
4. 5-(5-Phospho-D-ribosylaminoformimino)-1-(5-phosphoribosyl)-imidazole-4-carboxamide <=> N-(5'-Phospho-D-1'-ribulosylformimino)-5-amino-1-(5''-phospho-D-ribosyl)-4-imidazolecarboxamide (R04640, EC 5.3.1.16). Catalysed by phosphoribosylformimino-5-aminoimidazole carboxamide ribotide isomerase: hisA (MWN52_08770).
5. N-(5'-Phospho-D-1'-ribulosylformimino)-5-amino-1-(5''-phospho-D-ribosyl)-4-imidazolecarboxamide => D-erythro-1-(Imidazol-4-yl)glycerol 3-phosphate. N-(5'-Phospho-D-1'-ribulosylformimino)-5-amino-1-(5''-phospho-D-ribosyl)-4-imidazolecarboxamide + L-Glutamine <=> D-erythro-1-(Imidazol-4-yl)glycerol 3-phosphate + 1-(5'-Phosphoribosyl)-5-amino-4-imidazolecarboxamide + L-Glutamate (R04558, EC 4.3.2.10). Catalysed by imidazole glycerol-phosphate synthase subunit HisF: hisF (MWN52_08775); imidazole glycerol-phosphate synthase subunit HisH: hisH (MWN52_08765).
6. D-erythro-1-(Imidazol-4-yl)glycerol 3-phosphate => 3-(Imidazol-4-yl)-2-oxopropyl phosphate. D-erythro-1-(Imidazol-4-yl)glycerol 3-phosphate <=> 3-(Imidazol-4-yl)-2-oxopropyl phosphate + H2O (R03457, EC 4.2.1.19). Catalysed by imidazoleglycerol-phosphate dehydratase / histidinol-phosphatase: hisB (MWN52_08760).
7. 3-(Imidazol-4-yl)-2-oxopropyl phosphate <=> L-Histidinol phosphate. L-Histidinol phosphate + 2-Oxoglutarate <=> 3-(Imidazol-4-yl)-2-oxopropyl phosphate + L-Glutamate (R03243, EC 2.6.1.9). Catalysed by histidinol-phosphate aminotransferase: MWN52_03870, hisC (MWN52_08755).
8. L-Histidinol phosphate => L-Histidinol. L-Histidinol phosphate + H2O <=> L-Histidinol + Orthophosphate (R03013, EC 3.1.3.15). Catalysed by imidazoleglycerol-phosphate dehydratase / histidinol-phosphatase: hisB.
9. L-Histidinol => L-Histidinal. L-Histidinol + NAD+ <=> L-Histidinal + NADH + H+ (R03012, EC 1.1.1.23). Catalysed by histidinol dehydrogenase: hisD (MWN52_08750).
10. L-Histidinal => L-Histidine. L-Histidinal + H2O + NAD+ <=> L-Histidine + NADH + H+ (R01163, EC 1.1.1.23). Catalysed by histidinol dehydrogenase: hisD.

[Histidine degradation, histidine => N-formiminoglutamate => glutamate (module M00045, complete in this genome)]
1. L-Histidine => Urocanate. L-Histidine <=> Urocanate + Ammonia (R01168, EC 4.3.1.3). Catalysed by histidine ammonia-lyase: hutH (MWN52_08610).
2. Urocanate => 4-Imidazolone-5-propanoate. 4-Imidazolone-5-propanoate <=> Urocanate + H2O (R02914, EC 4.2.1.49). Catalysed by urocanate hydratase: MWN52_08600.
3. 4-Imidazolone-5-propanoate => N-Formimino-L-glutamate. 4-Imidazolone-5-propanoate + H2O <=> N-Formimino-L-glutamate (R02288, EC 3.5.2.7). Catalysed by imidazolonepropionase: hutI (MWN52_08615).
4. N-Formimino-L-glutamate => N-Formyl-L-glutamate. N-Formimino-L-glutamate + H2O <=> N-Formyl-L-glutamate + Ammonia (R02286, EC 3.5.3.13). Catalysed by formimidoylglutamate deiminase: MWN52_08620.
5. N-Formyl-L-glutamate => L-Glutamate. N-Formyl-L-glutamate + H2O <=> Formate + L-Glutamate (R00525, EC 3.5.1.68). Catalysed by N-formylglutamate deformylase: hutG (MWN52_08605).

[Further reactions]
- L-Histidine => Hercynine. L-Histidine + 3 S-Adenosyl-L-methionine + H+ <=> Hercynine + 3 S-Adenosyl-L-homocysteine (R01169, EC 2.1.1.44). Catalysed by L-histidine Nalpha-methyltransferase: egtD (MWN52_18640).
- N-Methylhistamine => Methylimidazole acetaldehyde. N-Methylhistamine + H2O + Oxygen <=> Methylimidazole acetaldehyde + Ammonia + Hydrogen peroxide (R04674, EC 1.4.3.4). Catalysed by monoamine oxidase: MWN52_03855.

[Modules complete in this genome]
- Histidine biosynthesis, PRPP => histidine (M00026)
- Histidine degradation, histidine => N-formiminoglutamate => glutamate (M00045)
